# Cell wall organisation > pectin > homogalacturonan > biosynthesis > GAUT1:GAUT7 galacturonosyltransferase heterodimer > component GAUT7

Organism: Beta vulgaris subsp. vulgaris
Source: MapMan bin assignment (MapMan store resource 534)

Genes assigned to this bin (1):
- bv2_045350_thnd

Identifier: 21.3.1.1.1.2
Parent bin: Cell wall organisation > pectin > homogalacturonan > biosynthesis > GAUT1:GAUT7 galacturonosyltransferase heterodimer
